EMBL GEMs Agrococcus lahaulensis DSM 17612: Transport, extracellular
Organism: Agrococcus lahaulensis DSM 17612
38 reactions and 22 genes.
The model file names no subsystems; reactions are grouped by the subsystem or pathway that their identifiers have in BiGG, VMH, KEGG or MetaCyc, so a group may be only a fragment of its pathway.

1. Acetoacetate transport via proton symport (ACACt2)
   Acetoacetate [extracellular space] + H+ [extracellular space] <-> Acetoacetate [cytosol] + H+ [cytosol]
   Genes: WP_026372727.1

2. Acetaldehyde reversible transport (ACALDt)
   Acetaldehyde [extracellular space] <-> Acetaldehyde [cytosol]
   Genes: none (spontaneous)

3. N-acetylneuraminate proton symport (ACNAMt2)
   N-Acetylneuraminate [extracellular space] + H+ [extracellular space] -> N-Acetylneuraminate [cytosol] + H+ [cytosol]
   Genes: WP_084154978.1

4. L alanine reversible transport via proton symport (ALAt2r)
   L-Alanine [extracellular space] + H+ [extracellular space] <-> L-Alanine [cytosol] + H+ [cytosol]
   Genes: WP_026373712.1 or WP_026374050.1

5. Alanine-Sodium symporter (ALAt4)
   L-Alanine [extracellular space] + Sodium [extracellular space] -> L-Alanine [cytosol] + Sodium [cytosol]
   Genes: WP_026373712.1

6. D arabinose reversible transport (ARAB_Dt)
   D Arabinose [extracellular space] <-> D Arabinose [cytosol]

7. L arganine reversible transport via proton symport (ARGt2r)
   L-Arginine [extracellular space] + H+ [extracellular space] -> L-Arginine [cytosol] + H+ [cytosol]
   Genes: WP_051222763.1 and WP_084155311.1

8. ARGtiDF (ARGt5r)
   L-Arginine [extracellular space] <-> L-Arginine [cytosol]
   Genes: WP_084155226.1

9. Butyrate transport via proton symport, reversible (BUTt2r)
   Butyrate (n-C4:0) [extracellular space] + H+ [extracellular space] <-> Butyrate (n-C4:0) [cytosol] + H+ [cytosol]
   Genes: WP_026372727.1

10. Benzoate transport (diffusion) (BZt)
   Benzoate [extracellular space] <-> Benzoate [cytosol]
   Genes: none (spontaneous)

11. CO2 transporter via diffusion (CO2t)
   CO2 [extracellular space] <-> CO2 [cytosol]
   Genes: none (spontaneous)

12. Ethanolamine transport via diffusion  extracellular (ETHAt)
   Ethanolamine [extracellular space] <-> Ethanolamine [cytosol]

13. Formate transport via diffusion (FORt)
   Formate [extracellular space] <-> Formate [cytosol]

14. D-glucose transport in via proton symport (GLCt2)
   D-Glucose [extracellular space] + H+ [extracellular space] -> D-Glucose [cytosol] + H+ [cytosol]
   Genes: WP_084155182.1

15. Glyceraldehyde facilitated diffusion (GLYALDt)
   D-Glyceraldehyde [extracellular space] <-> D-Glyceraldehyde [cytosol]
   Genes: WP_026373699.1

16. Glycerol transport via channel (GLYCt)
   Glycerol [cytosol] <-> Glycerol [extracellular space]
   Genes: WP_026373699.1

17. Glycine reversible transport via proton symport (GLYt2r)
   Glycine [extracellular space] + H+ [extracellular space] <-> Glycine [cytosol] + H+ [cytosol]
   Genes: WP_026373712.1

18. Guanine reversible transport via proton symport (GUAt2r)
   Guanine [extracellular space] + H+ [extracellular space] -> Guanine [cytosol] + H+ [cytosol]
   Genes: WP_026373449.1

19. H2O transport via diffusion (H2Ot)
   H2O [extracellular space] <-> H2O [cytosol]
   Genes: none (spontaneous)

20. H2St
   Hydrogen sulfide [extracellular space] <-> Hydrogen sulfide [cytosol]
   Genes: none (spontaneous)

21. Hypoxanthine reversible transport via proton symport (HXANt2r)
   H+ [extracellular space] + Hypoxanthine [extracellular space] -> H+ [cytosol] + Hypoxanthine [cytosol]
   Genes: WP_026373449.1

22. L-idonate transport via proton symport, reversible (IDONt2r), EC 3.6.3
   H+ [extracellular space] + L-Idonate [extracellular space] <-> H+ [cytosol] + L-Idonate [cytosol]
   Genes: WP_035253711.1

23. Potassium reversible transport  via proton symport (Kt2r)
   H+ [extracellular space] + Potassium [extracellular space] -> H+ [cytosol] + Potassium [cytosol]
   Genes: WP_026372678.1 or WP_084154912.1 or (WP_026372677.1 and WP_026372678.1)

24. Lactose transport via proton symport (LCTSt)
   H+ [extracellular space] + Lactose [extracellular space] <-> H+ [cytosol] + Lactose [cytosol]

25. LYStiDF (LYSt5r)
   L-Lysine [extracellular space] <-> L-Lysine [cytosol]
   Genes: WP_084155226.1

26. Melibiose transport in via symport (MELIBt2)
   H+ [extracellular space] + Melibiose [extracellular space] -> H+ [cytosol] + Melibiose [cytosol]

27. Sodium proton antiporter  HNA is 11 (NAt3_1)
   Sodium [cytosol] + H+ [extracellular space] -> H+ [cytosol] + Sodium [extracellular space]
   Genes: WP_026373462.1 or WP_026373463.1 or WP_035254190.1 or WP_051222891.1

28. Ammonia reversible transport (NH4t)
   Ammonium [extracellular space] <-> Ammonium [cytosol]
   Genes: WP_026372572.1 (can also be spontaneous)

29. NMN permease (NMNP)
   NMN [extracellular space] -> NMN [cytosol]
   Genes: WP_026374421.1

30. O2 transport  diffusion (O2t)
   O2 [extracellular space] <-> O2 [cytosol]
   Genes: none (spontaneous)

31. Ornithine transport via diffusion (ORNt)
   Ornithine [extracellular space] <-> Ornithine [cytosol]
   Genes: WP_084155226.1

32. Pantothenate reversible transport via proton symport (PNTOt2)
   H+ [extracellular space] + (R)-Pantothenate [extracellular space] <-> H+ [cytosol] + (R)-Pantothenate [cytosol]
   Genes: WP_035253579.1

33. L proline reversible transport via proton symport (PROt2r)
   H+ [extracellular space] + L-Proline [extracellular space] <-> H+ [cytosol] + L-Proline [cytosol]
   Genes: WP_026373678.1 or WP_084154978.1

34. Na+/Proline-L symporter (PROt4)
   Sodium [extracellular space] + L-Proline [extracellular space] -> Sodium [cytosol] + L-Proline [cytosol]
   Genes: WP_026373678.1

35. Succinate transport out via proton antiport (SUCCt3)
   Succinate [cytosol] + H+ [extracellular space] -> H+ [cytosol] + Succinate [extracellular space]

36. Thiamine transport in via proton symport (THMt2)
   H+ [extracellular space] + Thiamin [extracellular space] -> H+ [cytosol] + Thiamin [cytosol]

37. Urea transport via facilitate diffusion (UREAt)
   Urea [extracellular space] <-> Urea [cytosol]
   Genes: WP_026373699.1

38. Xanthosine transport in via proton symport (XTSNt2)
   H+ [extracellular space] + Xanthosine [extracellular space] <-> H+ [cytosol] + Xanthosine [cytosol]

Genes: WP_026372727.1, WP_084154978.1, WP_026373712.1, WP_026374050.1, WP_051222763.1, WP_084155311.1, WP_084155226.1, WP_084155182.1, WP_026373699.1, WP_026373449.1, WP_035253711.1, WP_026372678.1, WP_084154912.1, WP_026372677.1, WP_026373462.1, WP_026373463.1, WP_035254190.1, WP_051222891.1, WP_026372572.1, WP_026374421.1, WP_035253579.1, WP_026373678.1